cis-zeatin biosynthesis

Organism: Zea mays CML247
Source: MaizeGDB_E2P2_CML247 E2P2 pathway table (computationally predicted pathway/genome database)

Identifier: PWY-2781
Synonyms: cis-cytokinins biosynthesis; tRNA-dependent cytokinin biosynthesis
Pathway class: Cytokinin Biosynthesis
Linked pathways: cis-zeatin -> cytokinin-O-glucosides biosynthesis; prenyl diphosphate -> mevalonate pathway I
Evidence in the reference record: experimental
References: PMID 14726522, 11999372

Summary (from the reference record of this pathway):
General Information: cytokinins have profound physiological roles in plants, e.g. promotion of cell division, release of lateral buds from apical dominance, and delay of senescence. The biological activity of cytokinins have long been studied. However, the uncertainty persists as to how different classes of cytokinins play different roles in plant development. The main form of cytokinin in plant cytoplasmic prenylated-tRNAs is cis-zeatin. Although cis-zeatins can sometimes be found in plants in the tRNA-free form [PMID 12228609], and even be the predominant form of cytokinins in the species Cicer arietinum [PMID 9701607], the physiological relevance of cis-hydroxylated cytokinins remains unclear. Indeed, in plants, it has been shown that cis-cytokinins have only low activity. The most biologically-relevant cytokinins have a trans-hydroxylated N6 side-chain. With the uncovered existence of a zeatin cis-trans isomerase [PMID 12231873] came the postulate that cis-type cytokinins could contribute to the synthesis of trans-type cytokinins. This possibility is however thought to be improbable [PMID 14726522]. In Arabidopsis thaliana the trans-type cytokinins are synthesized in plastids from DMAPP precursors originating from the plastidic methylerythritol (MEP) pathway (see trans-zeatin biosynthesis), conversely the cis-type cytokinins are synthesized through prenylation of tRNA molecules in the cytosol using DMAPP precursors originating from the cytosolic mevalonate (MVA) pathway. Key Notes on the Enzymes: so far only one enzyme has been characterized for the tRNA-dependent cytokinin biosynthesis in Arabidopsis. The tRNA isopentenyltransferase activity of the enzyme encoded by IPT2 was demonstrated by heterologous expression of the gene in yeast [PMID 11999372]. To date no enzyme able to catalyze the stereo-specific hydroxylation of the isoprene side chain has been found and it is not known whether this hydroxylation step occurs after pentenylation of the tRNA adenine using DMAPP as a substrate or whether an hydroxylated analogue of DMAPP could give cis-zeatin-tRNA directly [PMID 11999372].

Reactions in order:
1. prenyl diphosphate + an adenosine37 in tRNA => N6-(3-methylbut-2-en-1-yl)-adenosine37 in tRNA + diphosphate (EC 2.5.1.75; RXN0-6274)
   enzyme: tRNA dimethylallyltransferase, encoded by Zm00023ab144000
2. N6-(3-methylbut-2-en-1-yl)-adenosine37 in tRNA + dioxygen + a reduced two electron carrier => cis-hydroxy-prenyl-tRNA + H2O + an oxidized electron carrier (RXN-4544)
   no enzyme is linked to this step in the database
3. cis-hydroxy-prenyl-tRNA => cis-zeatin riboside monophosphate (RXN-4545)
   no enzyme is linked to this step in the database
4. cis-zeatin riboside monophosphate + H2O => cis-zeatin riboside + phosphate (RXN-4542)
   no enzyme is linked to this step in the database
5. cis-zeatin riboside + H2O => D-ribofuranose + cis-zeatin (RXN-4541)
   no enzyme is linked to this step in the database

Genes (1): Zm00023ab144000
